Organism: Mycolicibacterium smegmatis MC2 155. Proteins placed by automatic annotation (unreviewed entries).

Sub-pathway: NAD(+) from deamido-NAD(+) (L-Gln route)
Step 1 of 1: NAD(+) synthase (glutamine-hydrolyzing) (EC 6.3.5.1). Genes: nadE (MSMEG_4617, A0R143), nadE (MSMEI_4500, I7GDU2)
  deamido-NAD(+) + L-glutamine + ATP + H2O = L-glutamate + AMP + diphosphate + NAD(+) + H(+) [RHEA:24384]

Sub-pathway: iminoaspartate from L-aspartate (oxidase route)
Step 1 of 1: L-aspartate oxidase (EC 1.4.3.16). Genes: nadB (MSMEG_3200, A0QX76)
  L-aspartate + O2 = iminosuccinate + H2O2 [RHEA:25876]

Sub-pathway: nicotinate D-ribonucleotide from nicotinate
Step 1 of 1: nicotinate phosphoribosyltransferase (EC 6.3.4.21). Genes: pncB (MSMEG_4911, A0R1X8)
  5-phospho-alpha-D-ribose 1-diphosphate + nicotinate + ATP + H2O = nicotinate beta-D-ribonucleotide + ADP + phosphate + diphosphate [RHEA:36163]

Sub-pathway: nicotinate D-ribonucleotide from quinolinate
Step 1 of 1: nicotinate-nucleotide diphosphorylase (carboxylating) (EC 2.4.2.19). Genes: nadC (MSMEG_3201, A0QX77)
  nicotinate beta-D-ribonucleotide + CO2 + diphosphate = quinolinate + 5-phospho-alpha-D-ribose 1-diphosphate + 2 H(+) [RHEA:12733]

Not placed at a step:
Other members. Genes: nadA (MSMEG_3199, A0QX75)

Pathway: NAD(+) biosynthesis (cofactor biosynthesis) in Mycolicibacterium smegmatis MC2 155.
